S-adenosylmethioninamine biosynthesis in Duganella sacchari

Class: Amine and polyamine biosynthesis. Proteins placed by automatic annotation (unreviewed entries).

Sub-pathway: S-adenosylmethioninamine from S-adenosyl-L-methionine
Step 1 of 1: adenosylmethionine decarboxylase (EC 4.1.1.50). Genes: speH (SAMN05192549_103121, A0A1M7MD33)
  S-adenosyl-L-methionine + H(+) = S-adenosyl 3-(methylsulfanyl)propylamine + CO2 [RHEA:15981]
